Glycine, serine and threonine metabolism in unclassified Coprococcus (metagenomic species pangenome msp_0945)
Subsystem of Gut microbiome atlas model msp_0945, a genome-scale metabolic model of unclassified Coprococcus (metagenomic species pangenome msp_0945). It holds 16 reactions.
The model file names no subsystems; reactions are grouped by the subsystem or pathway that their identifiers have in BiGG, VMH, KEGG or MetaCyc, so a group may be only a fragment of its pathway.

1. ATP:L-aspartate 4-phosphotransferase, EC 2.7.2.4
   ATP + L-Aspartate + H+ <=> ADP + 4-Phospho-L-aspartate  (cytosol)

2. L-Aspartate-4-semialdehyde:NADP+ oxidoreductase (phosphorylating), EC 1.2.1.11
   NADP + Phosphate + L-Aspartate4-semialdehyde <=> NADPH + 4-Phospho-L-aspartate  (cytosol)

3. L-O-Phosphoserine phosphohydrolase, EC 3.1.3.3
   H2O + phosphoserine => Phosphate + L-Serine + H+  (cytosol)

4. L-serine ammonia-lyase, EC 4.2.1.13, 4.3.1.15, 4.3.1.17, 4.3.1.19
   L-Serine => NH3 + Pyruvate  (cytosol)

5. 5,10-Methylenetetrahydrofolate:glycine hydroxymethyltransferase, EC 2.1.2.1
   H2O + Glycine + 5-10-Methylenetetrahydrofolate <=> L-Serine + Tetrahydrofolate  (cytosol)

6. L-Serine hydro-lyase (adding indoleglycerol-phosphate), EC 4.2.1.20
   L-Serine + Indoleglycerol phosphate => H2O + L-Tryptophan + Glyceraldehyde3-phosphate  (cytosol)

7. L-Cystathionine Lysteine-lyase (deaminating), EC 4.4.1.1
   H2O + Cystathionine <=> NH3 + L-Cysteine + 2-Oxobutyrate  (cytosol)

8. 3-Phospho-D-glycerate:NAD+ 2-oxidoreductase, EC 1.1.1.95
   NADH + H+ + 3-Phosphonooxypyruvate => NAD + 3-Phosphoglycerate  (cytosol)

9. ATP:L-homoserine O-phosphotransferase, EC 2.7.1.39
   ATP + L-Homoserine => ADP + O-Phospho-L-homoserine  (cytosol)

10. O-Phospho-L-homoserine phospho-lyase (adding water), EC 4.2.3.1, 4.2.99.2
   H2O + O-Phospho-L-homoserine => Phosphate + H+ + L-Threonine  (cytosol)

11. L-threonine ammonia-lyase, EC 4.3.1.19
   L-Threonine => NH3 + 2-Oxobutyrate  (cytosol)

12. L-Allothreonine acetaldehyde-lyase, EC 4.1.2.5
   L-Allothreonine => Glycine + Acetaldehyde  (cytosol)

13. Glycine:2-oxoglutarate aminotransferase, EC 2.6.1.4
   2-Oxoglutarate + Glycine <=> L-Glutamate + Glyoxalate  (cytosol)

14. L-2,4-diaminobutyrate:2-oxoglutarate 4-aminotransferase, EC 2.6.1.76
   L-Glutamate + L-Aspartate4-semialdehyde <=> 2-Oxoglutarate + L-2,4-Diaminobutyrate  (cytosol)

15. L-2,4-diaminobutanoate carboxy-lyase, EC 4.1.1.86
   H+ + L-2,4-Diaminobutyrate => CO2 + 1,3-Propanediamine  (cytosol)

16. L-Threonine acetaldehyde-lyase, EC 4.1.2.5
   Glycine + Acetaldehyde => L-Threonine  (cytosol)